AMP biosynthesis via salvage pathway in Adhaeribacter arboris

Class: Purine metabolism. Proteins placed by automatic annotation (unreviewed entries).

Sub-pathway: AMP from ADP
Step 1 of 1: adenylate kinase (EC 2.7.4.3). Genes: adk (AHMF7605_00335, A0A2T2Y983)
  AMP + ATP = 2 ADP [RHEA:12973]
